Organism: Beta vulgaris
Source: MapMan bin assignment (PLAZA 5.0)

Subgroup 1 (1):
EL10Ac6g15013

ABC1-type kinase (1):
EL10Ac1g01825

Subgroup 3 (1):
EL10Ac8g19008

MapMan bin: Coenzyme metabolism > prenylquinone biosynthesis > accessory protein activities
Identifier: 7.8.5
Parent bin: Coenzyme metabolism > prenylquinone biosynthesis
Child terms with annotated genes: Coenzyme metabolism > prenylquinone biosynthesis > accessory protein activities > accessory protein (COQ4) (1); Coenzyme metabolism > prenylquinone biosynthesis > accessory protein activities > ABC1-type kinase (COQ8) (1); Coenzyme metabolism > prenylquinone biosynthesis > accessory protein activities > accessory protein (COQ9) (1)
